EMBL GEMs Porphyrobacter cryptus DSM 12079: Glycine and Serine Metabolism
Organism: Porphyrobacter cryptus DSM 12079
9 reactions and 8 genes.
The model file names no subsystems; reactions are grouped by the subsystem or pathway that their identifiers have in BiGG, VMH, KEGG or MetaCyc, so a group may be only a fragment of its pathway.

1. D-serine dehydrogenase
   NADP+ + D-Serine <-> 2-Aminomalonate semialdehyde + H+ + NADPH  (cytosol)
   Genes: WP_027442376.1

2. L-serine dehydrogenase, EC 1.1.1.276
   NADP+ + L-Serine <-> 2-Aminomalonate semialdehyde + H+ + NADPH  (cytosol)
   Genes: WP_027442376.1

3. Glycerate kinase, EC 2.7.1.31
   ATP + (R)-Glycerate -> D-Glycerate 2-phosphate + ADP + H+  (cytosol)

4. Phosphoglycerate dehydrogenase, EC 1.1.1.95
   3-Phospho-D-glycerate + NAD+ -> 3-Phosphohydroxypyruvate + H+ + NADH  (cytosol)
   Genes: WP_027442858.1 or WP_036857063.1

5. Phosphoserine transaminase, EC 2.6.1.52
   3-Phosphohydroxypyruvate + L-Glutamate -> 2-Oxoglutarate + O-Phospho-L-serine  (cytosol)
   Genes: WP_027442859.1

6. Phosphoserine phosphatase (L-serine), EC 3.1.3.3
   H2O + O-Phospho-L-serine -> Phosphate + L-Serine  (cytosol)
   Genes: WP_027441914.1

7. Glycine hydroxymethyltransferase, reversible, EC 2.1.2.1
   L-Serine + 5,6,7,8-Tetrahydrofolate <-> Glycine + H2O + 5,10-Methylenetetrahydrofolate  (cytosol)
   Genes: WP_027441934.1

8. Glycine C-acetyltransferase, EC 2.3.1.37
   Acetyl-CoA + Glycine <-> L-2-Amino-3-oxobutanoate + CoA  (cytosol)
   Genes: WP_036857350.1

9. L-serine deaminase, EC 4.3.1.19
   L-Serine -> Ammonium + Pyruvate  (cytosol)
   Genes: WP_027444235.1